UMP biosynthesis via salvage pathway in Streptomyces kasugaensis

Class: Pyrimidine metabolism. Proteins placed by automatic annotation (unreviewed entries).

Sub-pathway: UMP from uracil
Step 1 of 1: uracil phosphoribosyltransferase (EC 2.4.2.9). Genes: upp (EYS09_37580, A0A4Q9HJ25)
  UMP + diphosphate = 5-phospho-alpha-D-ribose 1-diphosphate + uracil [RHEA:13017]
